Protein modification > phosphorylation > AGC protein kinase superfamily > protein kinase (AGC-VIII)
Musa acuminata, MapMan bin assignment (PLAZA 5.0)

Identifier: 18.4.6.5
Parent bin: Protein modification > phosphorylation > AGC protein kinase superfamily

Genes assigned to this bin (37):
Ma05_g04050, Ma05_g24750, Ma07_g02050, Ma08_g19330, Ma04_g18610, Ma07_g06940, Ma02_g14850, Ma10_g15590, Ma05_g06720, Ma09_g07550, Ma04_g28430, Ma05_g03740, Ma04_g13110, Ma04_g29520, Ma08_g26200, Ma05_g24860, Ma02_g21060, Ma07_g09790, Ma04_g06300, Ma05_g02410, Ma05_g16830, Ma10_g00070, Ma08_g26120, Ma10_g27010, Ma07_g01120,
Ma03_g16690, Ma05_g12370, Ma06_g00340, Ma07_g10160, Ma04_g37140, Ma01_g00180, Ma06_g30270, Ma07_g21630, Ma04_g21100, Ma05_g00820, Ma06_g14850, Ma11_g09940
